Iron-sulfur cluster biosynthesis in Hymenobacter lapidarius

Class: Cofactor biosynthesis. Proteins placed by automatic annotation (unreviewed entries).

Member: cysteine desulfurase (EC 2.8.1.7). Genes: iscS (BEN47_03150, A0A1G1T0H3)
  (sulfur carrier)-H + L-cysteine = (sulfur carrier)-SH + L-alanine [RHEA:43892]
